Glycine, serine, alanine, and threonine metabolism in Flavobacterium frigidarium
Subsystem of Flavobacterium_frigidarium_S12_bc09_testmultiplegenomes (TheMEMOLab/SalmonMicrobialGenomeAtlas_SMGA), a genome-scale metabolic model of Flavobacterium frigidarium. It holds 17 reactions and 23 genes.

reaction | equation | compartment | EC | gene rule | PMID
Aminoacetone:Oxygen Oxidoreductase (Deaminating) (Flavin-Containing) | ammonioacetone + Water + O2 → Hydrogen peroxide + methylglyoxal + Ammonium | cytosol | 1.4.3.21, 1.4.3.4, 1.4.3.6 | Flavobacterium_frigidarium_S12_bc09__testmultiplegenomes.RAST.CDS.292 | -
aspartate kinase, irreversible | L-aspartate + ATP → 4-Phospho-L-aspartate + ADP | cytosol | - | Flavobacterium_frigidarium_S12_bc09__testmultiplegenomes.RAST.CDS.2820 or Flavobacterium_frigidarium_S12_bc09__testmultiplegenomes.RAST.CDS.2092 or Flavobacterium_frigidarium_S12_bc09__testmultiplegenomes.RAST.CDS.268 | -
aspartate-semialdehyde dehydrogenase | L-Aspartate 4-semialdehyde + Nicotinamide adenine dinucleotide phosphate + hydrogenphosphate ⇌ 4-Phospho-L-aspartate + proton + Nicotinamide adenine dinucleotide phosphate - reduced | cytosol | 1.2.1.11 | Flavobacterium_frigidarium_S12_bc09__testmultiplegenomes.RAST.CDS.3060 | -
choline dehydrogenase | Choline + Nicotinamide adenine dinucleotide → betaine aldehyde + proton + Nicotinamide adenine dinucleotide - reduced | cytosol | 1.1.1, 1.1.1.1 | Flavobacterium_frigidarium_S12_bc09__testmultiplegenomes.RAST.CDS.2844 | -
homoserine dehydrogenase (NADH) | L-homoserine + Nicotinamide adenine dinucleotide ⇌ L-Aspartate 4-semialdehyde + proton + Nicotinamide adenine dinucleotide - reduced | cytosol | - | Flavobacterium_frigidarium_S12_bc09__testmultiplegenomes.RAST.CDS.2820 or Flavobacterium_frigidarium_S12_bc09__testmultiplegenomes.RAST.CDS.2092 | -
homoserine dehydrogenase (NADPH) | L-homoserine + Nicotinamide adenine dinucleotide phosphate ⇌ L-Aspartate 4-semialdehyde + proton + Nicotinamide adenine dinucleotide phosphate - reduced | cytosol | 1.1.1.3 | Flavobacterium_frigidarium_S12_bc09__testmultiplegenomes.RAST.CDS.2092 or Flavobacterium_frigidarium_S12_bc09__testmultiplegenomes.RAST.CDS.2820 | -
homoserine kinase | ATP + L-homoserine → ADP + proton + O-phosphonato-L-homoserine(2-) | cytosol | 2.7.1.39 | Flavobacterium_frigidarium_S12_bc09__testmultiplegenomes.RAST.CDS.438 or Flavobacterium_frigidarium_S12_bc09__testmultiplegenomes.RAST.CDS.2093 | -
Threonine Synthase | Water + O-phosphonato-L-homoserine(2-) → hydrogenphosphate + L-threonine | cytosol | 4.2.3.1 | Flavobacterium_frigidarium_S12_bc09__testmultiplegenomes.RAST.CDS.2094 | -
L-threonine dehydrogenase | Nicotinamide adenine dinucleotide + L-threonine → L-2-amino-3-oxobutanoic acid + proton + Nicotinamide adenine dinucleotide - reduced | cytosol | 1.1.1.103 | Flavobacterium_frigidarium_S12_bc09__testmultiplegenomes.RAST.CDS.1804 | -
glycine C-acetyltransferase | Acetyl-CoA + Glycine ⇌ L-2-amino-3-oxobutanoic acid + Coenzyme A | cytosol | 2.3.1.29, 2.3.1.37 | Flavobacterium_frigidarium_S12_bc09__testmultiplegenomes.RAST.CDS.1803 or Flavobacterium_frigidarium_S12_bc09__testmultiplegenomes.RAST.CDS.864 or Flavobacterium_frigidarium_S12_bc09__testmultiplegenomes.RAST.CDS.124 | -
3-Phospho-D-glycerateNAD+ 2-oxidoreductase | 3-Phospho-D-glycerate + Nicotinamide adenine dinucleotide ⇌ 3-phosphonatooxypyruvate(3-) + proton + Nicotinamide adenine dinucleotide - reduced | cytosol | - | Flavobacterium_frigidarium_S12_bc09__testmultiplegenomes.RAST.CDS.3133 or Flavobacterium_frigidarium_S12_bc09__testmultiplegenomes.RAST.CDS.933 | -
Phosphoserine Transaminase | 3-phosphonatooxypyruvate(3-) + L-glutamate → 2-Oxoglutarate + O-Phospho-L-serine | cytosol | 2.6.1.52 | Flavobacterium_frigidarium_S12_bc09__testmultiplegenomes.RAST.CDS.934 | -
Phosphoserine Phosphatase (L-Serine) | Water + O-Phospho-L-serine → hydrogenphosphate + L-serine | cytosol | 3.1.3.3 | Flavobacterium_frigidarium_S12_bc09__testmultiplegenomes.RAST.CDS.446 | -
Glycine Hydroxymethyltransferase, Reversible | L-serine + 5,6,7,8-Tetrahydrofolate ⇌ Glycine + Water + 5,10-Methylenetetrahydrofolate | cytosol | 2.1.2.1 | Flavobacterium_frigidarium_S12_bc09__testmultiplegenomes.RAST.CDS.1964 | -
glycine-cleavage complex | Glycine + proton + Lipoylprotein → S-Aminomethyldihydrolipoylprotein + Carbon dioxide | cytosol | 1.4.4.2 | Flavobacterium_frigidarium_S12_bc09__testmultiplegenomes.RAST.CDS.2740 | -
glycine cleavage complex | S-Aminomethyldihydrolipoylprotein + 5,6,7,8-Tetrahydrofolate → Dihydrolipolprotein + 5,10-Methylenetetrahydrofolate + Ammonium | cytosol | 2.1.2.10 | Flavobacterium_frigidarium_S12_bc09__testmultiplegenomes.RAST.CDS.1040 and Flavobacterium_frigidarium_S12_bc09__testmultiplegenomes.RAST.CDS.387 | -
glycine-cleavage complex | Dihydrolipolprotein + Nicotinamide adenine dinucleotide → proton + Lipoylprotein + Nicotinamide adenine dinucleotide - reduced | cytosol | 1.8.1.4 | Flavobacterium_frigidarium_S12_bc09__testmultiplegenomes.RAST.CDS.2134 or Flavobacterium_frigidarium_S12_bc09__testmultiplegenomes.RAST.CDS.903 | -